Organism: Nonomuraea longispora. Proteins placed by automatic annotation (unreviewed entries).

Sub-pathway: (R)-pantoate from 3-methyl-2-oxobutanoate
Step 1 of 2: 3-methyl-2-oxobutanoate hydroxymethyltransferase (EC 2.1.2.11). Genes: panB (E1267_05205, A0A4R4NLC8)
  (6R)-5,10-methylene-5,6,7,8-tetrahydrofolate + 3-methyl-2-oxobutanoate + H2O = 2-dehydropantoate + (6S)-5,6,7,8-tetrahydrofolate [RHEA:11824]

Sub-pathway: beta-alanine from L-aspartate
Step 1 of 1: aspartate 1-decarboxylase (EC 4.1.1.11). Genes: panD (E1267_42000, A0A4R4MHU9)
  L-aspartate + H(+) = beta-alanine + CO2 [RHEA:19497]

Sub-pathway: (R)-pantothenate from (R)-pantoate and beta-alanine
Step 1 of 1: pantoate--beta-alanine ligase (AMP-forming) (EC 6.3.2.1). Genes: panC (E1267_09930, A0A4R4NNC4)
  (R)-pantoate + beta-alanine + ATP = (R)-pantothenate + AMP + diphosphate + H(+) [RHEA:10912]

Pathway: (R)-pantothenate biosynthesis (cofactor biosynthesis) in Nonomuraea longispora.
